Organism: Paenibacillus antarcticus. Proteins placed by automatic annotation (unreviewed entries).

Sub-pathway: ppGpp from GTP
Step 1 of 2: GTP diphosphokinase (EC 2.7.6.5). Genes: PBAT_22645 (A0A162LWE0)
  GTP + ATP = guanosine 3'-diphosphate 5'-triphosphate + AMP [RHEA:22088]

Not placed at a step:
Other members. Genes: PBAT_17525 (A0A162K6H0), PBAT_12400 (A0A168NKJ5), PBAT_12855 (A0A168NKP9)

Pathway: ppGpp biosynthesis (purine metabolism) in Paenibacillus antarcticus.
